One subsystem of Gut microbiome atlas model msp_0173, a genome-scale metabolic model of Christensenellaceae bacterium Phil1 & [Clostridium] sp. CAG:226 (metagenomic species pangenome msp_0173): 13 reactions.
The model file names no subsystems; reactions are grouped by the subsystem or pathway that their identifiers have in BiGG, VMH, KEGG or MetaCyc, so a group may be only a fragment of its pathway.

reaction | equation | compartment | EC | gene rule | PMID
L-2-Aminoadipate:2-oxoglutarate aminotransferase | 2-Oxoglutarate + L-2-Aminoadipate ⇌ L-Glutamate + 2-Oxoadipate | cytosol | 2.6.1.39 | - | -
Acetyl-L,L-diaminopimelate aminotransferase | 2-Oxoglutarate + N-acetyl-LL-2,6-diaminopimelate ⇌ L-Glutamate + L-2-Acetamido-6-oxopimelate | cytosol | 2.6.1.- | - | -
N-Succinyl-L-2,6-diaminoheptanedioate:2-ocoglytarate | 2-Oxoglutarate + N-Succinyl-L-2,6-diaminopimelate ⇌ L-Glutamate + N-Succinyl-L-2-amino-6-oxopimelate | cytosol | 2.6.1.17 | - | -
Acetyl-CoA:L-2,3,4,5-tetrahydrodipicolinate N2-acetyltransferase | H2O + Acetyl-CoA + tetrahydrodipicolinate ⇌ CoA + L-2-Acetamido-6-oxopimelate | cytosol | 2.3.1.89 | - | -
N6-Acetyl-LL-2,6-diaminoheptanedioate amidohydrolase | H2O + N-acetyl-LL-2,6-diaminopimelate → Acetate + LL-2,6-Diaminopimelate | cytosol | 3.5.1.47 | - | -
N-Succinyl-LL-2,6-diaminoheptanedioate amidohydrolase | H2O + N-Succinyl-L-2,6-diaminopimelate ⇌ Succinate + LL-2,6-Diaminopimelate | cytosol | 3.5.1.18 | - | -
LL-2,6-Diaminoheptanedioate 2-epimerase | LL-2,6-Diaminopimelate ⇌ meso-2,6-Diaminopimelate | cytosol | 5.1.1.7 | - | -
meso-2,6-Diaminoheptanedioate carboxy-lyase | H+ + meso-2,6-Diaminopimelate → CO2 + L-Lysine | cytosol | 4.1.1.20 | - | -
UDP-N-acetylmuramoyl-L-alanyl-D-glutamate:meso-2,6- | ATP + meso-2,6-Diaminopimelate + UDP-N-acetylmuramoyl-L-alanyl-D-glutamate → ADP + Phosphate + H+ + UDP-N-acetylmuramoyl-L-alanyl-D-gamma-glutamyl-meso-2-6-diaminopimelate | cytosol | 6.3.2.13 | - | -
UDP-N-acetylmuramoyl-L-alanyl-D-glutamyl-meso-2,6- | ATP + Ala-Ala + UDP-N-acetylmuramoyl-L-alanyl-D-gamma-glutamyl-meso-2-6-diaminopimelate → ADP + Phosphate + H+ + UDP-N-acetylmuramoyl-L-alanyl-D-glutamyl-6-carboxy-L-lysyl-D-alanyl- D-alanine | cytosol | 6.3.2.10, 6.3.2.15 | - | -
LL-2,6-diaminoheptanedioate:2-oxoglutarate aminotransferase | 2-Oxoglutarate + LL-2,6-Diaminopimelate → H2O + L-Glutamate + H+ + tetrahydrodipicolinate | cytosol | 2.6.1.83 | - | -
2,3,4,5-Tetrahydrodipicolinate:NAD+ oxidoreductase | NAD + tetrahydrodipicolinate ⇌ NADH + H+ + Dihydrodipicolinate | cytosol | 1.3.1.26 | - | -
2,3,4,5-Tetrahydrodipicolinate:NADP+ oxidoreductase | NADP + tetrahydrodipicolinate ⇌ NADPH + H+ + Dihydrodipicolinate | cytosol | 1.3.1.26 | - | -

Subsystem: Lysine biosynthesis